Organism: Seonamhaeicola algicola. Proteins placed by automatic annotation (unreviewed entries).

Member: 6-carboxytetrahydropterin synthase (EC 4.1.2.50). Genes: FUA26_03625 (A0A5C7AXU2), FUA26_08465 (A0A5C7B0A6)
  7,8-dihydroneopterin 3'-triphosphate + H2O = 6-carboxy-5,6,7,8-tetrahydropterin + triphosphate + acetaldehyde + 2 H(+) [RHEA:27966]
Member: 7-carboxy-7-deazaguanine synthase (EC 4.3.99.3). Genes: queE (FUA26_10365, A0A5C7ANI4)
  6-carboxy-5,6,7,8-tetrahydropterin + H(+) = 7-carboxy-7-carbaguanine + NH4(+) [RHEA:27974]

Pathway: 7-cyano-7-deazaguanine biosynthesis (purine metabolism) in Seonamhaeicola algicola.
